A KEGG organism pathway
Organism: Microbacterium resistens (Prokaryotes > Bacteria > Actinomycetota > Microbacterium)
Genes are placed on KEGG's reference pathway by orthology. The organism may not use every step.

Genes
K8F61_13415: peptidylprolyl isomerase [K03767; EC 5.2.1.8]

Name of this pathway: Viral life cycle - HIV-1 - Microbacterium resistens
KEGG pathway mrn03250
Class: Genetic Information Processing > Information processing in viruses
